A KEGG organism pathway
Organism: Moraxella nasicaprae (Prokaryotes > Bacteria > other Gammaproteobacteria > Moraxella)
Derived from the reference map by orthology, which does not show that the pathway is active here.

[Genes]
* LU297_08615: 5-formyltetrahydrofolate cyclo-ligase [K01934; EC 6.3.3.2]
* LU297_06710: dihydrofolate reductase [K00287; EC 1.5.1.3]
* LU297_06390: serine hydroxymethyltransferase [K00600; EC 2.1.2.1]
* LU297_06720: thymidylate synthase [K00560; EC 2.1.1.45]
* metH (LU297_09175): methionine synthase [K00548; EC 2.1.1.13]

Name of this pathway: Folate transport and metabolism - Moraxella nasicaprae
KEGG pathway mnc04981
Class: Organismal Systems > Digestive system
